Pathway: Galactose metabolism - Phascolarctobacterium succinatutens
KEGG pathway psuc00052
Organism: Phascolarctobacterium succinatutens (Prokaryotes > Bacteria > other Bacillota > Phascolarctobacterium)
Genes are placed on KEGG's reference pathway by orthology. The organism may not use every step.
Only part of this genome's gene assignments is listed here.
Class: Metabolism > Carbohydrate metabolism

[Reactions]
- UDP-alpha-D-galactose <=> UDP-glucose. UDP-glucose <=> UDP-alpha-D-galactose (R00291, EC 5.1.3.2). Catalysed by UDP-glucose 4-epimerase: galE (M5E81_03275).
